MapMan bin: Cell cycle organisation > mitosis and meiosis > meiotic recombination > meiotic crossover > class I interference-sensitive crossover pathway > SHOC1-PTD heterodimer
Species: Triticum turgidum
Database: MapMan bin assignment (PLAZA 5.0)
Identifier: 13.3.5.5.1.4
Parent bin: Cell cycle organisation > mitosis and meiosis > meiotic recombination > meiotic crossover > class I interference-sensitive crossover pathway
Child terms with annotated genes: Cell cycle organisation > mitosis and meiosis > meiotic recombination > meiotic crossover > class I interference-sensitive crossover pathway > SHOC1-PTD heterodimer > component PTD (2); Cell cycle organisation > mitosis and meiosis > meiotic recombination > meiotic crossover > class I interference-sensitive crossover pathway > SHOC1-PTD heterodimer > endonuclease component SHOC1/ZIP2 (4)

Cell cycle organisation > mitosis and meiosis > meiotic recombination > meiotic crossover > class I interference-sensitive crossover pathway > SHOC1-PTD heterodimer > component PTD (2):
TRITD2Av1G019430 TRITD2Bv1G025530

Cell cycle organisation > mitosis and meiosis > meiotic recombination > meiotic crossover > class I interference-sensitive crossover pathway > SHOC1-PTD heterodimer > endonuclease component SHOC1/ZIP2 (4):
TRITD6Av1G152710 TRITD4Av1G159460 TRITD6Bv1G138890 TRITD4Bv1G042700
